Organism: Bizionia saleffrena. Proteins placed by automatic annotation (unreviewed entries).

Sub-pathway: (S)-malate from fumarate
Step 1 of 1: fumarate hydratase (EC 4.2.1.2). Genes: fumC (ES676_10100, A0A8H2LDH2)
  (S)-malate = fumarate + H2O [RHEA:12460]

Sub-pathway: isocitrate from oxaloacetate
Step 1 of 2: citrate synthase (unknown stereospecificity) (EC 2.3.3.16); citrate (Si)-synthase (EC 2.3.3.1). Genes: ES676_08865 (A0A8H2LC43)
  oxaloacetate + acetyl-CoA + H2O = citrate + CoA + H(+) [RHEA:16845]
Step 2 of 2: aconitate hydratase (EC 4.2.1.3). Genes: ES676_00040 (A0A8H2LIY4)
  citrate = D-threo-isocitrate [RHEA:10336]

Sub-pathway: succinate from succinyl-CoA (ligase route)
Step 1 of 1: succinate--CoA ligase (ADP-forming) (EC 6.2.1.5); succinate--CoA ligase (GDP-forming) (EC 6.2.1.4). Genes: sucC (ES676_00970, A0A8H2LGV9), sucD (ES676_05165, A0A8H2QFU5)
  succinate + ATP + CoA = succinyl-CoA + ADP + phosphate [RHEA:17661]
  GTP + succinate + CoA = succinyl-CoA + GDP + phosphate [RHEA:22120]

Pathway: tricarboxylic acid cycle (carbohydrate metabolism) in Bizionia saleffrena.
